One subsystem of EMBL GEMs Rhodococcus kyotonensis KB10, a genome-scale metabolic model of Rhodococcus kyotonensis KB10: 6 reactions and 7 genes.
The model file names no subsystems; reactions are grouped by the subsystem or pathway that their identifiers have in BiGG, VMH, KEGG or MetaCyc, so a group may be only a fragment of its pathway.

reaction | equation | compartment | EC | gene rule | PMID
Lysine oxygenase | L-Lysine + O2 → CO2 + H+ + H2O + 5-Aminopentanamide | cytosol | 1.13.12.2 | WP_084424074.1 | -
APENTAMAH | H2O + 5-Aminopentanamide → 5-Aminopentanoate + Ammonia | cytosol | 3.5.1.30 | WP_068420524.1 | -
5-aminopentanoate:2-oxoglutarate aminotransferase | 2-Oxoglutarate + 5-Aminopentanoate ⇌ L-Glutamate + 5-Oxopentanoate | cytosol | 2.6.1.48 | WP_068423844.1 | -
Glutarate-semialdehyde:NAD+ oxidoreductase | H2O + NAD+ + 5-Oxopentanoate → 2 H+ + NADH + Glutarate | cytosol | 1.2.1.20 | WP_005248460.1 or WP_068423728.1 or WP_068424547.1 | -
Glutaryl-CoA synthetase | ATP + CoA + Glutarate → ADP + Phosphate + Glutaryl-CoA | cytosol | 6.2.1.6 | - | -
Glutaryl-CoA dehydrogenase (citosol) | FAD + H+ + Glutaryl-CoA → Crotonoyl-CoA + CO2 + FADH2 | cytosol | 1.3.99.7 | WP_068432460.1 | -

Subsystem: Lysine metabolism